Pyridoxine 5'-phosphate biosynthesis in Stakelama sediminis

Class: Cofactor biosynthesis. Proteins placed by automatic annotation (unreviewed entries).

Sub-pathway: pyridoxine 5'-phosphate from D-erythrose 4-phosphate
Step 4 of 5: 4-hydroxythreonine-4-phosphate dehydrogenase (EC 1.1.1.262). Genes: pdxA (FHR23_001796, A0A840YZ01)
  4-(phosphooxy)-L-threonine + NAD(+) = 3-amino-2-oxopropyl phosphate + CO2 + NADH [RHEA:32275]
Step 5 of 5: pyridoxine 5'-phosphate synthase (EC 2.6.99.2). Genes: pdxJ (FHR23_000659, A0A840YW13)
  3-amino-2-oxopropyl phosphate + 1-deoxy-D-xylulose 5-phosphate = pyridoxine 5'-phosphate + phosphate + 2 H2O + H(+) [RHEA:15265]
